Pathway: Viral life cycle - HIV-1 - Streptomyces alboflavus
KEGG pathway salf03250
Organism: Streptomyces alboflavus (Prokaryotes > Bacteria > Actinomycetota > Streptomyces)
Projected from a reference pathway through KEGG orthologs, so not all of it need apply to this organism.
Class: Genetic Information Processing > Information processing in viruses

[Genes]
SMD44_04384: cyclophilin [K03767; EC 5.2.1.8]
